L-aspartate biosynthesis

Organism: Humulus lupulus
Source: HopCyc enzyme list, placed on PMN pathways by enzyme name (computationally predicted pathway/genome database)

Identifier: ASPARTATESYN-PWY
Synonyms: L-aspartate biosynthesis and degradation
Pathway class: L-aspartate Biosynthesis
Part of: superpathway of L-threonine biosynthesis; superpathway of L-isoleucine biosynthesis I
Linked pathways: L-aspartate -> L-homoserine biosynthesis -> NAD de novo biosynthesis I (from aspartate) -> Amino Acid Biosynthesis -> phosphopantothenate biosynthesis I; oxaloacetate -> TCA cycle I (prokaryotic)
Evidence in the reference record: experimental

Summary (from the reference record of this pathway):
In addition to be a building block for protein synthesis, aspartate, along with glutamate, glutamine, and asparagine are used to transport nitrogen through out the plant, and they represent 70% total free amino acids in Arabidopsis. Nitrogen is first assimilated from the soil into glutamine and glutamate via glutamine synthetase and glutamate synthase, and later into aspartate and asparagine via aspartate aminotransferase and asparagine synthetase. There are six genes in Arabidopsis that encode aspartate aminotransferase, two for the cytosolic isoform (ASP2 and ASP4), two (ASP5 and AtAAT) for the chloroplast, one (ASP1) for mitochondrial, and one (ASP3) for peroxisomal. ASP2 encodes the major cytosolic isoform. It is responsible for synthesizing the bulk of aspartate in the light, which supplies the precursor for asparagine synthesis in the dark[PMID 12068109]. The chloroplast, mitochondrial and peroxisomal isoforms, along with malate dehydrogenase, are predicted to be involved in shuttling reducing powers (NADH) between subcellular compartments via the malate-aspartate shuttle[PMID 16623902].

Reactions in order:
1. oxaloacetate + L-glutamate <=> L-aspartate + 2-oxoglutarate (EC 2.6.1.1; ASPAMINOTRANS-RXN)
   enzyme: aspartate transaminase, encoded by 000401F.G13, 002957F.G15, 002417F.G2, 004195F.G1, 006102F.G12, 006032F.G1, 006039F.G2, 000217F.G25, 002410F.G10, 000518F.G8, 000518F.G29, 008123F.G13, 000401F.G19, 000304F.G27, 000419F.G20, 000032F.G84

Genes (16): 000401F.G13, 002957F.G15, 002417F.G2, 004195F.G1, 006102F.G12, 006032F.G1, 006039F.G2, 000217F.G25, 002410F.G10, 000518F.G8, 000518F.G29, 008123F.G13, 000401F.G19, 000304F.G27, 000419F.G20, 000032F.G84
